Organism: Aegilops umbellulata

Inferred computationally, by protein orthology, from the curated rice pathway; names of forms and residue numbers follow that pathway's proteins.

Steps:

Reaction 1: Glycine hydroxymethyltransferase
Inputs: L-Ser + THF
Outputs: 5,10-methylene-THF + Gly + H2O
Compartment: cytosol
Catalysed by: AeUmb.TA1851.r1.6UG0010030 [mitochondrial matrix], glycine hydroxymethyltransferase activity (EC 2.1.2.1)
Where:
  L-Ser = L-serine zwitterion
  THF = (6S)-5,6,7,8-tetrahydrofolate(2-)
  5,10-methylene-THF = (6R)-5,10-methylenetetrahydrofolic acid
  Gly = glycine zwitterion
Follows, from another pathway: dihydrofolate reductase
Leads on, in another pathway, to: folylpolyglutamate synthetase; Formate--tetrahydrofolate ligase; a 5,10-methylene-tetrahydrofolate+L-glutamate+ATP->a 5,10-methylene-tetrahydrofolate+phosphate+ADP

Members (1): AeUmb.TA1851.r1.6UG0010030

Name of the pathway: Glycine biosynthesis I
Plant Reactome R-AUM-1119311; GO: glycine biosynthetic process (GO:0006545)

Parent pathway: Amino acid biosynthesis